# Protein biosynthesis > organelle machinery > plastidial ribosome > small ribosomal subunit proteome > component psRPS6

Organism: Schrenkiella parvula
Source: MapMan bin assignment (PLAZA 5.0)

Genes assigned to this bin (1):
- Sp2g00240

Identifier: 17.7.2.2.6
Parent bin: Protein biosynthesis > organelle machinery > plastidial ribosome > small ribosomal subunit proteome
